FAD biosynthesis in Alcanivorax nanhaiticus

Class: Cofactor biosynthesis. Proteins placed by automatic annotation (unreviewed entries).

Sub-pathway: FAD from FMN
Step 1 of 1: FAD synthase (EC 2.7.7.2); riboflavin kinase (EC 2.7.1.26). Genes: Y5S_03112 (A0A095SH73)
  FMN + ATP + H(+) = FAD + diphosphate [RHEA:17237]
  riboflavin + ATP = FMN + ADP + H(+) [RHEA:14357]
